Pathway: Glutathione metabolism - Candidatus Nanosynbacter sp. TM7-008
KEGG pathway nant00480
Organism: Candidatus Nanosynbacter sp. TM7-008 (Prokaryotes > Bacteria > Bacteria incertae sedis > Nanosynbacter)
Derived from the reference map by orthology, which does not show that the pathway is active here.
Only part of this genome's gene assignments is listed here.
Class: Metabolism > Metabolism of other amino acids

[Reactions]
  Cys-Gly => Glycine + L-Cysteine. Cys-Gly + H2O <=> L-Cysteine + Glycine (R00899, EC 3.4.11.2). Catalysed by aminopeptidase N: LRM48_002480.
  R-S-Cysteinylglycine => S-Substituted L-cysteine + Glycine. R-S-Cysteinylglycine + H2O <=> S-Substituted L-cysteine + Glycine (R04951, EC 3.4.11.2). Catalysed by aminopeptidase N: LRM48_002480.
